Organism: Nestor notabilis. Proteins placed by automatic annotation (unreviewed entries).

Member: molybdopterin molybdotransferase (EC 2.10.1.1); molybdopterin adenylyltransferase (EC 2.7.7.75). Genes: N333_12465 (A0A091S432)
  adenylyl-molybdopterin + molybdate = Mo-molybdopterin + AMP + H(+) [RHEA:35047]
  molybdopterin + ATP + H(+) = adenylyl-molybdopterin + diphosphate [RHEA:31331]
Member: cyclic pyranopterin monophosphate synthase (EC 4.6.1.17); GTP 3',8-cyclase (EC 4.1.99.22). Genes: N333_09495 (A0A091T8I6)
  (8S)-3',8-cyclo-7,8-dihydroguanosine 5'-triphosphate = cyclic pyranopterin phosphate + diphosphate [RHEA:49580]
  GTP + AH2 + S-adenosyl-L-methionine = (8S)-3',8-cyclo-7,8-dihydroguanosine 5'-triphosphate + 5'-deoxyadenosine + L-methionine + A + H(+) [RHEA:49576]
Other members. Genes: N333_09494 (A0A091SB78)

Pathway: molybdopterin biosynthesis (cofactor biosynthesis) in Nestor notabilis.
